MapMan bin: Vesicle trafficking > ER export trafficking > vesicle tethering > TRAPP-I tethering complex > component TRAPPC3/BET3
Species: Miscanthus sinensis
Database: MapMan bin assignment (PLAZA 5.0)
Identifier: 22.1.3.1.3
Parent bin: Vesicle trafficking > ER export trafficking > vesicle tethering > TRAPP-I tethering complex

Genes assigned to this bin (2):
- Misin11G258200
- Misin12G265000
